Organism: Aquilegia oxysepala
Source: MapMan bin assignment (PLAZA 5.0)

Genes assigned to this bin (3):
- Aqoxy4G01384
- Aqoxy4G03104_Aqoxy4G03103
- Aqoxy4G03106

MapMan bin: RNA processing > ribonuclease activities > RNA-dependent RNase P complex > component RPP30/POP2
Identifier: 16.6.3.2
Parent bin: RNA processing > ribonuclease activities > RNA-dependent RNase P complex
